FAD biosynthesis in Myceligenerans xiligouense

Class: Cofactor biosynthesis. Proteins placed by automatic annotation (unreviewed entries).

Sub-pathway: FAD from FMN
Step 1 of 1: FAD synthase (EC 2.7.7.2); riboflavin kinase (EC 2.7.1.26). Genes: EDD34_2759 (A0A3N4YN91)
  FMN + ATP + H(+) = FAD + diphosphate [RHEA:17237]
  riboflavin + ATP = FMN + ADP + H(+) [RHEA:14357]
